Protoheme biosynthesis in Skermanella stibiiresistens SB22

Class: Porphyrin-containing compound metabolism. Proteins placed by automatic annotation (unreviewed entries).

Sub-pathway: protoheme from protoporphyrin-IX
Step 1 of 1: protoporphyrin ferrochelatase (EC 4.98.1.1); coproporphyrin ferrochelatase (EC 4.99.1.9). Genes: hemH (N825_35550, W9H796)
  heme b + 2 H(+) = protoporphyrin IX + Fe(2+) [RHEA:22584]
  Fe-coproporphyrin III + 2 H(+) = coproporphyrin III + Fe(2+) [RHEA:49572]
